Sulfur metabolism - Stygiolobus caldivivus
KEGG pathway csty00920
Organism: Stygiolobus caldivivus (Prokaryotes > Archaea > Thermoproteota > Stygiolobus)
Projected from a reference pathway through KEGG orthologs, so not all of it need apply to this organism.
Class: Metabolism > Energy metabolism

## Reactions
Sulfite <=> Hydrogen sulfide. Hydrogen sulfide + 6 Oxidized ferredoxin + 3 H2O <=> Sulfite + 6 Reduced ferredoxin + 6 H+ (R00859, EC 1.8.7.1). Catalysed by sulfite reductase (ferredoxin): KN1_29170.
Thiosulfate => Tetrathionate. 2 Thiosulfate + Decylubiquinone <=> Tetrathionate + Decylubiquinol (R07177, EC 1.8.5.2). Catalysed by thiosulfate dehydrogenase (quinone) small subunit: KN1_14590; thiosulfate dehydrogenase (quinone) large subunit: KN1_03760, KN1_14600.
O-Succinyl-L-homoserine + Hydrogen sulfide => Succinate + L-Homocysteine. O-Succinyl-L-homoserine + Hydrogen sulfide <=> L-Homocysteine + Succinate (R01288, EC 2.5.1.48). Catalysed by cystathionine gamma-synthase: KN1_03020.
Hydrogen sulfide => Polysulfide. n Hydrogen sulfide + n Quinone <=> Polysulfide + n Hydroquinone (R10152, EC 1.8.5.4). Catalysed by sulfide:quinone oxidoreductase: KN1_05420, KN1_16170, KN1_16310.
Sulfur => Hydrogen sulfide + Sulfite. 4 Sulfur + 4 H2O + Oxygen <=> 2 Hydrogen sulfide + 2 Sulfite (R07365, EC 1.13.11.55). Catalysed by sulfur oxygenase/reductase: KN1_02280.

## Modules complete in this genome
Sulfur oxidation, tetrathionate intermediate (S4I) pathway, thiosulfate => sulfur + sulfate + thiosulfate (M00984)
Sulfur reduction, sulfur => sulfide (M00986)
